Pathway: Fructose and mannose metabolism - Desulforamulus ruminis
KEGG pathway dru00051
Organism: Desulforamulus ruminis (Prokaryotes > Bacteria > Clostridia > Desulforamulus)
Projected from a reference pathway through KEGG orthologs, so not all of it need apply to this organism.
Class: Metabolism > Carbohydrate metabolism

[GDP-Man biosynthesis, Man => GDP-Man (module M01015, complete in this genome)]
1. D-Mannose => D-Mannose 6-phosphate. ATP + D-Mannose <=> ADP + D-Mannose 6-phosphate (R01326, EC 2.7.1.1). Catalysed by hexokinase: Desru_0609.
2. D-Mannose 6-phosphate <=> D-Mannose 1-phosphate (R01818, EC 5.4.2.8). Catalysed by phosphomannomutase: Desru_3672; mannose-1-phosphate guanylyltransferase / phosphomannomutase: Desru_1333.
3. D-Mannose 1-phosphate => GDP-mannose. GTP + D-Mannose 1-phosphate <=> Diphosphate + GDP-mannose (R00885, EC 2.7.7.13). Catalysed by mannose-1-phosphate guanylyltransferase: Desru_3674, Desru_2523; mannose-1-phosphate guanylyltransferase / phosphomannomutase: Desru_1333.

[GDP-D-Rha biosynthesis, GDP-Man => GDP-D-Rha (module M01018, complete in this genome)]
1. GDP-mannose => GDP-4-dehydro-6-deoxy-D-mannose. GDP-mannose <=> GDP-4-dehydro-6-deoxy-D-mannose + H2O (R00888, EC 4.2.1.47). Catalysed by GDPmannose 4,6-dehydratase: Desru_3676.
2. GDP-4-dehydro-6-deoxy-D-mannose <=> GDP-6-deoxy-D-mannose. GDP-6-deoxy-D-mannose + NAD+ <=> GDP-4-dehydro-6-deoxy-D-mannose + NADH + H+ (R03397, EC 1.1.1.281). Catalysed by GDP-4-dehydro-6-deoxy-D-mannose reductase: Desru_3675. Alternatively: GDP-6-deoxy-D-mannose + NADP+ <=> GDP-4-dehydro-6-deoxy-D-mannose + NADPH + H+ (R03399, EC 1.1.1.281). Catalysed by GDP-4-dehydro-6-deoxy-D-mannose reductase: Desru_3675.

[Further reactions]
* D-Fructose => D-Fructose 6-phosphate. ATP + D-Fructose <=> ADP + D-Fructose 6-phosphate (R00760, EC 2.7.1.1, 2.7.1.4). Catalysed by hexokinase: Desru_0609; fructokinase: Desru_3131.
* D-Fructose 6-phosphate => D-Fructose 1,6-bisphosphate. ATP + D-Fructose 6-phosphate <=> ADP + D-Fructose 1,6-bisphosphate (R00756, EC 2.7.1.11). Catalysed by 6-phosphofructokinase 1: Desru_1354; ATP-dependent phosphofructokinase / diphosphate-dependent phosphofructokinase: Desru_2175, Desru_3861.
* D-Fructose 1,6-bisphosphate => D-Fructose 6-phosphate. D-Fructose 1,6-bisphosphate + H2O <=> D-Fructose 6-phosphate + Orthophosphate (R00762, EC 3.1.3.11). Catalysed by fructose-1,6-bisphosphatase II: Desru_2666.
* D-Fructose 6-phosphate <=> D-Fructose 1,6-bisphosphate. Diphosphate + D-Fructose 6-phosphate <=> Orthophosphate + D-Fructose 1,6-bisphosphate (R00764, EC 2.7.1.90). Catalysed by ATP-dependent phosphofructokinase / diphosphate-dependent phosphofructokinase: Desru_2175, Desru_3861.
* D-Fructose 1,6-bisphosphate <=> D-Glyceraldehyde 3-phosphate. D-Fructose 1,6-bisphosphate <=> Glycerone phosphate + D-Glyceraldehyde 3-phosphate (R01068, EC 4.1.2.13). Catalysed by fructose-bisphosphate aldolase, class II: Desru_3142, Desru_3713.
* D-Glyceraldehyde 3-phosphate <=> Glycerone phosphate (R01015, EC 5.3.1.1). Catalysed by triosephosphate isomerase (TIM): Desru_3597.
* D-Fructose 1-phosphate <=> Glycerone phosphate + D-Glyceraldehyde (R02568, EC 4.1.2.13). Catalysed by fructose-bisphosphate aldolase, class II: Desru_3142, Desru_3713.
* D-Sorbitol <=> D-Fructose. D-Sorbitol + NAD+ <=> D-Fructose + NADH + H+ (R00875, EC 1.1.1.14). Catalysed by L-iditol 2-dehydrogenase: Desru_3134.
* L-Fuculose 1-phosphate => (S)-Lactaldehyde + Glycerone phosphate. L-Fuculose 1-phosphate <=> Glycerone phosphate + (S)-Lactaldehyde (R02262, EC 4.1.2.17). Catalysed by L-fuculose-phosphate aldolase: Desru_1790.
* D-Allose 6-phosphate <=> D-Allulose 6-phosphate (R09030, EC 5.3.1.6). Catalysed by ribose 5-phosphate isomerase B: Desru_3701.

[Modules complete in this genome]
* GDP-Man biosynthesis, Man => GDP-Man (M01015)
* GDP-D-Rha biosynthesis, GDP-Man => GDP-D-Rha (M01018)
